Amino acid metabolism > biosynthesis > glutamate family > arginine and ornithine transporter
Dioscorea dumetorum, MapMan bin assignment (PLAZA 5.0)

Identifier: 4.1.1.3
Parent bin: Amino acid metabolism > biosynthesis > glutamate family

Genes assigned to this bin (1):
- DDU509G0098
